Glutathione metabolism in Pseudomonas spelaei

Class: Sulfur metabolism. Proteins placed by automatic annotation (unreviewed entries).

Member: gamma-glutamyltransferase (EC 2.3.2.2); glutathione gamma-glutamate hydrolase (EC 3.4.19.13). Genes: ggt (GNF76_27210, A0A6I3WP95)
  an N-terminal (5-L-glutamyl)-[peptide] + an alpha-amino acid = 5-L-glutamyl amino acid + an N-terminal L-alpha-aminoacyl-[peptide] [RHEA:23904]
  glutathione + H2O = L-cysteinylglycine + L-glutamate [RHEA:28807]
  an S-substituted glutathione + H2O = an S-substituted L-cysteinylglycine + L-glutamate [RHEA:59468]
Member: glutathione gamma-glutamate hydrolase (EC 3.4.19.13); gamma-glutamyltransferase (EC 2.3.2.2). Genes: ggt (GNF76_04015, A0A6I3VZX7)
  glutathione + H2O = L-cysteinylglycine + L-glutamate [RHEA:28807]
  an S-substituted glutathione + H2O = an S-substituted L-cysteinylglycine + L-glutamate [RHEA:59468]
  an N-terminal (5-L-glutamyl)-[peptide] + an alpha-amino acid = 5-L-glutamyl amino acid + an N-terminal L-alpha-aminoacyl-[peptide] [RHEA:23904]
